# Phosphonate and phosphinate metabolism - Clupea harengus (Atlantic herring)
KEGG pathway char00440
Organism: Clupea harengus (Atlantic herring) (Eukaryotes > Animals > Fishes > other Teleostei)
Derived from the reference map by orthology, which does not show that the pathway is active here.
Class: Metabolism > Metabolism of other amino acids

Natural products containing carbon-phosphorous bonds, so-called C-P compounds, are derivatives of phosphonate and phosphinate with substitution of alkyl group for hydrogen of phosphorus-hydrogen bonds. C-P compounds have been found in many organisms, but only protists and bacteria, mostly Actinobacteria, have biosynthetic capacity. A common reaction in the biosynthetic pathway is C-P bond forming reaction from phosphoenolpyruvate (PEP) to phosphonopyruvate (PnPy) catalyzed by PEP phosphomutase. 2-Aminoethylphosphonate (AEP) is the most abundant C-P compound in the natural world. AEP derivatives include phosphonoprotein, phosphonoglycan, and phosphonolipid. Other known C-P compounds are bioactive substances used in medicine (antibiotics) and agriculture (herbicide) such as fosfomycin, FR-33289, rhizocticin, and bialaphos.

## Reactions
- 2-Aminoethylphosphonate => CMP-2-aminoethylphosphonate. CTP + 2-Aminoethylphosphonate <=> Diphosphate + CMP-2-aminoethylphosphonate (R04247, EC 2.7.7.14). Catalysed by ethanolamine-phosphate cytidylyltransferase: 105905797, 105908955.
- CMP-2-aminoethylphosphonate => Diacylglyceryl-2-aminoethylphosphonate. CMP-2-aminoethylphosphonate + 1,2-Diacyl-sn-glycerol <=> CMP + Diacylglyceryl-2-aminoethylphosphonate (R04920, EC 2.7.8.1). Catalysed by ethanolaminephosphotransferase: selenoi (105904193); choline/ethanolamine phosphotransferase: cept1b (105900362), 105906821.
- N-Trimethyl-2-aminoethylphosphonate => CMP-N-trimethyl-2-aminoethylphosphonate. CTP + N-Trimethyl-2-aminoethylphosphonate <=> Diphosphate + CMP-N-trimethyl-2-aminoethylphosphonate (R02590, EC 2.7.7.15). Catalysed by choline-phosphate cytidylyltransferase: pcyt1bb (105894950), pcyt1aa (105899180), pcyt1ba (105905232), pcyt1ab (105911039).
- CMP-N-trimethyl-2-aminoethylphosphonate => Diacylglyceryl-N-trimethyl-2-aminoethylphosphonate. CMP-N-trimethyl-2-aminoethylphosphonate + 1,2-Diacyl-sn-glycerol <=> CMP + Diacylglyceryl-N-trimethyl-2-aminoethylphosphonate (R04922, EC 2.7.8.2). Catalysed by diacylglycerol cholinephosphotransferase: chpt1 (105902621); choline/ethanolamine phosphotransferase: cept1b, 105906821.
